# Valine, leucine and isoleucine degradation - Thermomonas brevis
KEGG pathway tbv00280
Organism: Thermomonas brevis (Prokaryotes > Bacteria > other Gammaproteobacteria > Thermomonas)
Derived from the reference map by orthology, which does not show that the pathway is active here.
Class: Metabolism > Amino acid metabolism

Leucine degradation, leucine => acetoacetate + acetyl-CoA (module M00036, complete in this genome):
(1) L-Leucine <=> 4-Methyl-2-oxopentanoate. L-Leucine + 2-Oxoglutarate <=> 4-Methyl-2-oxopentanoate + L-Glutamate (R01090, EC 2.6.1.42). Catalysed by branched-chain amino acid aminotransferase: H9L17_11420.
(2) 4-Methyl-2-oxopentanoate + Enzyme N6-(lipoyl)lysine => [Dihydrolipoyllysine-residue (2-methylpropanoyl)transferase] S-(3-methylbutanoyl)dihydrolipoyllysine. 4-Methyl-2-oxopentanoate + Thiamin diphosphate <=> 3-Methyl-1-hydroxybutyl-ThPP + CO2 (R07601, EC 1.2.4.4). Catalysed by 2-oxoisovalerate dehydrogenase E1 component subunit alpha: pdhA (H9L17_07235); 2-oxoisovalerate dehydrogenase E1 component subunit beta: H9L17_07240; 2-oxoisovalerate dehydrogenase E1 component: H9L17_02235. Then: 3-Methyl-1-hydroxybutyl-ThPP + Enzyme N6-(lipoyl)lysine <=> [Dihydrolipoyllysine-residue (2-methylpropanoyl)transferase] S-(3-methylbutanoyl)dihydrolipoyllysine + Thiamin diphosphate (R07602, EC 1.2.4.4). Catalysed by 2-oxoisovalerate dehydrogenase E1 component subunit alpha: pdhA; 2-oxoisovalerate dehydrogenase E1 component subunit beta: H9L17_07240; 2-oxoisovalerate dehydrogenase E1 component: H9L17_02235.
(3) [Dihydrolipoyllysine-residue (2-methylpropanoyl)transferase] S-(3-methylbutanoyl)dihydrolipoyllysine => 3-Methylbutanoyl-CoA + Enzyme N6-(dihydrolipoyl)lysine. 3-Methylbutanoyl-CoA + Enzyme N6-(dihydrolipoyl)lysine <=> CoA + [Dihydrolipoyllysine-residue (2-methylpropanoyl)transferase] S-(3-methylbutanoyl)dihydrolipoyllysine (R04097, EC 2.3.1.168). Catalysed by 2-oxoisovalerate dehydrogenase E2 component (dihydrolipoyl transacylase): H9L17_07250.
(4) Enzyme N6-(dihydrolipoyl)lysine => Enzyme N6-(lipoyl)lysine. Enzyme N6-(dihydrolipoyl)lysine + NAD+ <=> Enzyme N6-(lipoyl)lysine + NADH + H+ (R07618, EC 1.8.1.4). Catalysed by dihydrolipoyl dehydrogenase: lpdA (H9L17_05850), lpdA (H9L17_00965), lpdA (H9L17_01535).
(5) From the product of step 3: 3-Methylbutanoyl-CoA => 3-Methylcrotonyl-CoA. 3-Methylbutanoyl-CoA + FAD <=> 3-Methylcrotonyl-CoA + FADH2 (R04095, EC 1.3.8.4). Catalysed by isovaleryl-CoA dehydrogenase: H9L17_15410.
(6) 3-Methylcrotonyl-CoA => 3-Methylglutaconyl-CoA. ATP + 3-Methylcrotonyl-CoA + HCO3- <=> ADP + Orthophosphate + 3-Methylglutaconyl-CoA (R04138, EC 6.4.1.4). Catalysed by 3-methylcrotonyl-CoA carboxylase alpha subunit: H9L17_14845; 3-methylcrotonyl-CoA carboxylase beta subunit: H9L17_14900.
(7) 3-Methylglutaconyl-CoA <=> (S)-3-Hydroxy-3-methylglutaryl-CoA. (S)-3-Hydroxy-3-methylglutaryl-CoA <=> 3-Methylglutaconyl-CoA + H2O (R02085, EC 4.2.1.18). Catalysed by methylglutaconyl-CoA hydratase: H9L17_14855.
(8) (S)-3-Hydroxy-3-methylglutaryl-CoA => Acetoacetate. (S)-3-Hydroxy-3-methylglutaryl-CoA <=> Acetyl-CoA + Acetoacetate (R01360, EC 4.1.3.4). Catalysed by hydroxymethylglutaryl-CoA lyase: H9L17_14840.

Further reactions:
- L-Leucine <=> 4-Methyl-2-oxopentanoate. L-Leucine + H2O + NAD+ <=> 4-Methyl-2-oxopentanoate + Ammonia + NADH + H+ (R01088, EC 1.4.1.9). Catalysed by leucine dehydrogenase: H9L17_15415.
- 3-Methyl-2-oxobutanoic acid + Thiamin diphosphate => 2-Methyl-1-hydroxypropyl-ThPP. 3-Methyl-2-oxobutanoic acid + Thiamin diphosphate <=> 2-Methyl-1-hydroxypropyl-ThPP + CO2 (R07599, EC 1.2.4.4). Catalysed by 2-oxoisovalerate dehydrogenase E1 component subunit alpha: pdhA; 2-oxoisovalerate dehydrogenase E1 component subunit beta: H9L17_07240; 2-oxoisovalerate dehydrogenase E1 component: H9L17_02235.
- 2-Methyl-1-hydroxypropyl-ThPP + Enzyme N6-(lipoyl)lysine <=> [Dihydrolipoyllysine-residue (2-methylpropanoyl)transferase] S-(2-methylpropanoyl)dihydrolipoyllysine + Thiamin diphosphate (R07600, EC 1.2.4.4). Catalysed by 2-oxoisovalerate dehydrogenase E1 component subunit alpha: pdhA; 2-oxoisovalerate dehydrogenase E1 component subunit beta: H9L17_07240; 2-oxoisovalerate dehydrogenase E1 component: H9L17_02235.
- (S)-3-Methyl-2-oxopentanoic acid + Thiamin diphosphate => 2-Methyl-1-hydroxybutyl-ThPP. (S)-3-Methyl-2-oxopentanoic acid + Thiamin diphosphate <=> 2-Methyl-1-hydroxybutyl-ThPP + CO2 (R07603, EC 1.2.4.4). Catalysed by 2-oxoisovalerate dehydrogenase E1 component subunit alpha: pdhA; 2-oxoisovalerate dehydrogenase E1 component subunit beta: H9L17_07240; 2-oxoisovalerate dehydrogenase E1 component: H9L17_02235.
- Enzyme N6-(lipoyl)lysine + 2-Methyl-1-hydroxybutyl-ThPP => [Dihydrolipoyllysine-residue (2-methylpropanoyl)transferase] S-(2-methylbutanoyl)dihydrolipoyllysine + Thiamin diphosphate. 2-Methyl-1-hydroxybutyl-ThPP + Enzyme N6-(lipoyl)lysine <=> [Dihydrolipoyllysine-residue (2-methylpropanoyl)transferase] S-(2-methylbutanoyl)dihydrolipoyllysine + Thiamin diphosphate (R07604, EC 1.2.4.4). Catalysed by 2-oxoisovalerate dehydrogenase E1 component subunit alpha: pdhA; 2-oxoisovalerate dehydrogenase E1 component subunit beta: H9L17_07240; 2-oxoisovalerate dehydrogenase E1 component: H9L17_02235.
- [Dihydrolipoyllysine-residue (2-methylpropanoyl)transferase] S-(2-methylbutanoyl)dihydrolipoyllysine => (S)-2-Methylbutanoyl-CoA + Enzyme N6-(dihydrolipoyl)lysine. (S)-2-Methylbutanoyl-CoA + Enzyme N6-(dihydrolipoyl)lysine <=> CoA + [Dihydrolipoyllysine-residue (2-methylpropanoyl)transferase] S-(2-methylbutanoyl)dihydrolipoyllysine (R03174, EC 2.3.1.168). Catalysed by 2-oxoisovalerate dehydrogenase E2 component (dihydrolipoyl transacylase): H9L17_07250.
- 2-Methylbut-2-enoyl-CoA => (2S,3S)-3-Hydroxy-2-methylbutanoyl-CoA. (2S,3S)-3-Hydroxy-2-methylbutanoyl-CoA <=> 2-Methylbut-2-enoyl-CoA + H2O (R04204, EC 4.2.1.17). Catalysed by 3-hydroxyacyl-CoA dehydrogenase / enoyl-CoA hydratase / 3-hydroxybutyryl-CoA epimerase: H9L17_04315.
- (2S,3S)-3-Hydroxy-2-methylbutanoyl-CoA <=> 2-Methylacetoacetyl-CoA. (2S,3S)-3-Hydroxy-2-methylbutanoyl-CoA + NAD+ <=> 2-Methylacetoacetyl-CoA + NADH + H+ (R04203, EC 1.1.1.35). Catalysed by 3-hydroxyacyl-CoA dehydrogenase / enoyl-CoA hydratase / 3-hydroxybutyryl-CoA epimerase: H9L17_04315.
- 2-Methylacetoacetyl-CoA => Propanoyl-CoA + Acetyl-CoA. Propanoyl-CoA + Acetyl-CoA <=> CoA + 2-Methylacetoacetyl-CoA (R00927, EC 2.3.1.16). Catalysed by acetyl-CoA acyltransferase: H9L17_01280.
- Acetyl-CoA <=> Acetoacetyl-CoA. 2 Acetyl-CoA <=> CoA + Acetoacetyl-CoA (R00238, EC 2.3.1.16, 2.3.1.9). Catalysed by acetyl-CoA C-acetyltransferase: H9L17_14950, H9L17_07740; acetyl-CoA acyltransferase: H9L17_01280.
- [Dihydrolipoyllysine-residue (2-methylpropanoyl)transferase] S-(2-methylpropanoyl)dihydrolipoyllysine => 2-Methylpropanoyl-CoA + Enzyme N6-(dihydrolipoyl)lysine. 2-Methylpropanoyl-CoA + Enzyme N6-(dihydrolipoyl)lysine <=> CoA + [Dihydrolipoyllysine-residue (2-methylpropanoyl)transferase] S-(2-methylpropanoyl)dihydrolipoyllysine (R02662, EC 2.3.1.168). Catalysed by 2-oxoisovalerate dehydrogenase E2 component (dihydrolipoyl transacylase): H9L17_07250.
- 2-Methylprop-2-enoyl-CoA => (S)-3-Hydroxyisobutyryl-CoA. 2-Methylprop-2-enoyl-CoA + H2O <=> (S)-3-Hydroxyisobutyryl-CoA (R04224, EC 4.2.1.17). Catalysed by 3-hydroxyacyl-CoA dehydrogenase / enoyl-CoA hydratase / 3-hydroxybutyryl-CoA epimerase: H9L17_04315.
- (S)-3-Hydroxyisobutyrate <=> (S)-Methylmalonate semialdehyde. (S)-3-Hydroxyisobutyrate + NAD+ <=> (S)-Methylmalonate semialdehyde + NADH + H+ (R05066, EC 1.1.1.31). Catalysed by 3-hydroxyisobutyrate dehydrogenase: H9L17_12815, mmsB (H9L17_15040).
- 3-Methylcrotonyl-CoA <=> 3-Hydroxyisovaleryl-CoA. 3-Hydroxyisovaleryl-CoA <=> 3-Methylcrotonyl-CoA + H2O (R04137, EC 4.2.1.17). Catalysed by 3-hydroxyacyl-CoA dehydrogenase / enoyl-CoA hydratase / 3-hydroxybutyryl-CoA epimerase: H9L17_04315.
- Acetoacetate <=> Acetoacetyl-CoA. Succinyl-CoA + Acetoacetate <=> Succinate + Acetoacetyl-CoA (R00410, EC 2.8.3.5). Catalysed by 3-oxoacid CoA-transferase subunit A: H9L17_06810; 3-oxoacid CoA-transferase subunit B: H9L17_06805.
- L-Valine <=> 3-Methyl-2-oxobutanoic acid. L-Valine + 2-Oxoglutarate <=> 3-Methyl-2-oxobutanoic acid + L-Glutamate (R01214, EC 2.6.1.42). Catalysed by branched-chain amino acid aminotransferase: H9L17_11420.
- L-Valine <=> 3-Methyl-2-oxobutanoic acid. L-Valine + H2O + NAD+ <=> 3-Methyl-2-oxobutanoic acid + Ammonia + NADH + H+ (R01434, EC 1.4.1.9). Catalysed by leucine dehydrogenase: H9L17_15415.
- 2-Methyl-3-oxopropanoate => Propanoyl-CoA. 2-Methyl-3-oxopropanoate + CoA + NAD+ <=> Propanoyl-CoA + CO2 + NADH + H+ (R00922, EC 1.2.1.27). Catalysed by malonate-semialdehyde dehydrogenase (acetylating) / methylmalonate-semialdehyde dehydrogenase: H9L17_15060.
- L-Isoleucine <=> (S)-3-Methyl-2-oxopentanoic acid. L-Isoleucine + 2-Oxoglutarate <=> (S)-3-Methyl-2-oxopentanoic acid + L-Glutamate (R02199, EC 2.6.1.42). Catalysed by branched-chain amino acid aminotransferase: H9L17_11420.
- L-3-Aminoisobutanoate <=> (S)-Methylmalonate semialdehyde. L-3-Aminoisobutanoate + 2-Oxoglutarate <=> (S)-Methylmalonate semialdehyde + L-Glutamate (R04188, EC 2.6.1.22). Catalysed by 4-aminobutyrate aminotransferase / (S)-3-amino-2-methylpropionate transaminase / 5-aminovalerate transaminase: gabT (H9L17_08075).

Modules complete in this genome:
- Leucine degradation, leucine => acetoacetate + acetyl-CoA (M00036)
